MapMan bin: Protein translocation > nucleus > nucleocytoplasmic transport > cargo receptor activities > export karyopherin (XPO3/XPOT)
Species: Lolium perenne
Database: MapMan bin assignment (PLAZA 5.0)
Identifier: 23.5.1.2.11
Parent bin: Protein translocation > nucleus > nucleocytoplasmic transport > cargo receptor activities

Genes assigned to this bin (1):
- V3.Lp_chr2_0G5134
